Organism: Beta vulgaris

Inferred computationally, by protein orthology, from the curated rice pathway; names of forms and residue numbers follow that pathway's proteins.

Steps:

Step 1. Pyridoxal kinase
Equation: ATP + PXL => ADP + PXLP
Takes place in: cytosol
Enzyme or catalyst: LOC104906695, pyridoxal kinase activity (EC 2.7.1.35)
Where:
  PXL = pyridoxal
  PXLP = pyridoxal 5'-phosphate(2-)

Members (1): LOC104906695

Name of the pathway: Pyridoxamine anabolism
Plant Reactome R-BVU-1119303

Parent pathway: Cofactor biosyntheses